LPS core biosynthesis in Candidimonas nitroreducens

Class: Bacterial outer membrane biogenesis. Proteins placed by automatic annotation (unreviewed entries).

Member: lipid IVA 3-deoxy-D-manno-octulosonic acid transferase (EC 2.4.99.12). Genes: CEY11_23550 (A0A225M1A9)
  lipid IVA (E. coli) + CMP-3-deoxy-beta-D-manno-octulosonate = alpha-Kdo-(2->6)-lipid IVA (E. coli) + CMP + H(+) [RHEA:28066]
